Pathway: Aldosterone synthesis and secretion - Puma concolor (puma)
KEGG pathway pcoo04925
Organism: Puma concolor (puma) (Eukaryotes > Animals > Mammals > Carnivora)
Genes are placed on KEGG's reference pathway by orthology. The organism may not use every step.
Class: Organismal Systems > Endocrine system

Interactions and regulation (reference wiring, genes placed by orthology)
- AGT activates AGTR1.
- AGTR1 activates 112868673 [GNAQ].
- 112868673 [GNAQ] activates PLCB3 group (PLCB3, PLCB2, PLCB4, PLCB1).
- PLCB3 group activates D-myo-Inositol 1,4,5-trisphosphate and Diacylglycerol.
- PLCB3 group indirectly inhibits KCNK3/KCNK9.
- D-myo-Inositol 1,4,5-trisphosphate activates ITPR1/ITPR2/ITPR3.
- Diacylglycerol activates PRKCA group (PRKCA, PRKCB, PRKCG, PRKCE).
- PRKCA group acts indirectly on PRKD2/PRKD1/PRKD3 (phosphorylation).
- PRKD2/PRKD1/PRKD3 activates the complex of ATF1 + CREB1 group (CREB1, ATF2, ATF4, CREB3L4, CREB3L3, CREB3L1, CREB3L2, CREB3, CREB5, ATF6B) by phosphorylation.
- Calcium cation activates CALM3 group (CALM3, CALM1, CALML4, CALM2, 112867219 [CALM], 112867742 [CALM]).
- CALM3 group activates CAMK1G group (CAMK1G, CAMK1, CAMK1D, CAMK2G, CAMK2D, CAMK2B, CAMK2A, CAMK4).
- CAMK1G group activates the complex of ATF1 + CREB1 group by phosphorylation.
- NR4A2 induces expression of STAR.
- NR4A1 induces expression of STAR.
- CREB1 group induces expression of STAR.
- MC2R activates GNAS/112869430 [GNAS].
- GNAS/112869430 [GNAS] activates ADCY1 group (ADCY1, ADCY2, ADCY3, ADCY4, ADCY5, ADCY6, ADCY7, ADCY8, ADCY9).
- ADCY1 group activates 3',5'-Cyclic AMP.
- 3',5'-Cyclic AMP activates PRKACA/PRKACB.
- PRKACA/PRKACB activates the complex of ATF1 + CREB1 group by phosphorylation.
- NPPA activates NPR1.
- NPR1 activates 3',5'-Cyclic GMP.
- 3',5'-Cyclic GMP activates PDE2A.

Genes
- 112872261: 3beta-hydroxy-Delta5-steroid dehydrogenase / steroid Delta-isomerase [K00070; EC 1.1.1.145, 5.3.3.1]
- CYP11A1 (112856210): cholesterol monooxygenase (side-chain-cleaving) [K00498; EC 1.14.15.6]
- CYP21A2 (112853724): steroid 21-monooxygenase [K00513; EC 1.14.14.16]
- ATP1A3 (112851334): sodium/potassium-transporting ATPase subunit alpha-3 [K01539; EC 7.2.2.13]
- 112851639: sodium/potassium-transporting ATPase subunit alpha-4-like [K01539; EC 7.2.2.13]
- ATP1A2 (112851640): sodium/potassium-transporting ATPase subunit alpha-2 [K01539; EC 7.2.2.13]
- ATP1A1 (112865028): sodium/potassium-transporting ATPase subunit alpha-1 [K01539; EC 7.2.2.13]
- ATP1B3 (112849487): sodium\/potassium-transporting ATPase subunit beta-3 [K01540]
- ATP1B2 (112857117): sodium\/potassium-transporting ATPase subunit beta-2 [K01540]
- ATP1B1 (112863112): sodium\/potassium-transporting ATPase subunit beta-1 [K01540]
- ATP1B4 (112871024): protein ATP1B4 [K01540]
- CALM3 (112850749): calmodulin-3 [K02183]
- CALM1 (112856098): calmodulin-like [K02183]
- CALML4 (112856351): LOW QUALITY PROTEIN: calmodulin-like protein 4 [K02183]
- 112867219: calmodulin-like protein 3 [K02183]
- 112867742: calmodulin-like [K02183]
- CALM2 (112868964): calmodulin-2 [K02183]
- PRKCA (112864470): LOW QUALITY PROTEIN: protein kinase C alpha type [K02677; EC 2.7.11.13]
- AGTR1 (112849615): type-1 angiotensin II receptor [K04166]
- MC2R (112868357): adrenocorticotropic hormone receptor [K04200]
- PRKACA (112852313): cAMP-dependent protein kinase catalytic subunit alpha [K04345; EC 2.7.11.11]
- PRKACB (112871920): cAMP-dependent protein kinase catalytic subunit beta isoform X1 [K04345; EC 2.7.11.11]
- ATF4 (112863930): cyclic AMP-dependent transcription factor ATF-4 [K04374]
- ATF2 (112848765): cyclic AMP-dependent transcription factor ATF-2 isoform X1 [K04450]
- NR4A1 (112867470): nuclear receptor subfamily 4 group A member 1 [K04465]
- CAMK2G (112854376): calcium/calmodulin-dependent protein kinase type II subunit gamma [K04515; EC 2.7.11.17]
- CAMK2D (112858645): calcium/calmodulin-dependent protein kinase type II subunit delta isoform X1 [K04515; EC 2.7.11.17]
- CAMK2B (112859917): calcium/calmodulin-dependent protein kinase type II subunit beta [K04515; EC 2.7.11.17]
- CAMK2A (112860328): calcium/calmodulin-dependent protein kinase type II subunit alpha isoform X1 [K04515; EC 2.7.11.17]
- GNAS (112869078): guanine nucleotide-binding protein G(s) subunit alpha-like [K04632]
- 112869430: neuroendocrine secretory protein 55 [K04632]
- 112868673: guanine nucleotide-binding protein G(q) subunit alpha isoform X1 [K04634]
- CACNA1C (112867221): voltage-dependent L-type calcium channel subunit alpha-1C [K04850]
- CACNA1D (112852481): voltage-dependent L-type calcium channel subunit alpha-1D [K04851]
- CACNA1F (112871144): voltage-dependent L-type calcium channel subunit alpha-1F isoform X1 [K04853]
- CACNA1G (112852574): LOW QUALITY PROTEIN: voltage-dependent T-type calcium channel subunit alpha-1G [K04854]
- CACNA1I (112863441): LOW QUALITY PROTEIN: voltage-dependent T-type calcium channel subunit alpha-1I [K04856]
- CACNA1S (112857700): LOW QUALITY PROTEIN: voltage-dependent L-type calcium channel subunit alpha-1S [K04857]
- KCNK3 (112864101): potassium channel subfamily K member 3 [K04914]
- KCNK9 (112859715): potassium channel subfamily K member 9 [K04919]
- ITPR1 (112858201): inositol 1,4,5-trisphosphate receptor type 1 isoform X1 [K04958]
- ITPR2 (112867360): inositol 1,4,5-trisphosphate receptor type 2 [K04959]
- ITPR3 (112862849): inositol 1,4,5-trisphosphate receptor type 3 [K04960]
- KCNJ5 (112865404): G protein-activated inward rectifier potassium channel 4 [K04999]
- ATP2B4 (112857904): plasma membrane calcium-transporting ATPase 4 isoform X1 [K05850; EC 7.2.2.10]
- ATP2B2 (112858784): plasma membrane calcium-transporting ATPase 2 isoform X1 [K05850; EC 7.2.2.10]
- ATP2B1 (112863605): plasma membrane calcium-transporting ATPase 1 [K05850; EC 7.2.2.10]
- ATP2B3 (112870593): plasma membrane calcium-transporting ATPase 3 isoform X1 [K05850; EC 7.2.2.10]
- PLCB3 (112851908): LOW QUALITY PROTEIN: 1-phosphatidylinositol 4,5-bisphosphate phosphodiesterase beta-3 [K05858; EC 3.1.4.11]
- PLCB2 (112855622): 1-phosphatidylinositol 4,5-bisphosphate phosphodiesterase beta-2 [K05858; EC 3.1.4.11]
- PLCB4 (112869362): 1-phosphatidylinositol 4,5-bisphosphate phosphodiesterase beta-4 [K05858; EC 3.1.4.11]
- PLCB1 (112869587): 1-phosphatidylinositol 4,5-bisphosphate phosphodiesterase beta-1 [K05858; EC 3.1.4.11]
- CAMK4 (112861108): calcium/calmodulin-dependent protein kinase type IV [K05869; EC 2.7.11.17]
- CREB1 (112848555): cyclic AMP-responsive element-binding protein 1 isoform X1 [K05870]
- PRKD2 (112850751): serine/threonine-protein kinase D2 [K06070; EC 2.7.11.13]
- PRKD1 (112855219): serine/threonine-protein kinase D1 isoform X1 [K06070; EC 2.7.11.13]
- PRKD3 (112864069): serine/threonine-protein kinase D3 [K06070; EC 2.7.11.13]
- LIPE (112851328): hormone-sensitive lipase [K07188; EC 3.1.1.79]
- ADCY1 (112859788): adenylate cyclase type 1 [K08041; EC 4.6.1.1]
- ADCY2 (112860207): adenylate cyclase type 2 [K08042; EC 4.6.1.1]
- ADCY3 (112864041): adenylate cyclase type 3 isoform X1 [K08043; EC 4.6.1.1]
- ADCY4 (112855238): adenylate cyclase type 4 [K08044; EC 4.6.1.1]
- ADCY5 (112849881): adenylate cyclase type 5 [K08045; EC 4.6.1.1]
- ADCY6 (112867731): adenylate cyclase type 6 [K08046; EC 4.6.1.1]
- ADCY7 (112857348): adenylate cyclase type 7 [K08047; EC 4.6.1.1]
- ADCY8 (112859389): adenylate cyclase type 8 [K08048; EC 4.6.1.1]
- ADCY9 (112853291): adenylate cyclase type 9 [K08049; EC 4.6.1.1]
- NR4A2 (112871047): nuclear receptor subfamily 4 group A member 2 [K08558]
- CAMK1G (112857669): calcium/calmodulin-dependent protein kinase type 1G [K08794; EC 2.7.11.17]
- CAMK1 (112859189): calcium/calmodulin-dependent protein kinase type 1 [K08794; EC 2.7.11.17]
- CAMK1D (112867205): calcium/calmodulin-dependent protein kinase type 1D [K08794; EC 2.7.11.17]
- CREB5 (112866756): cyclic AMP-responsive element-binding protein 5 [K09047]
- CREB3L4 (112851773): cyclic AMP-responsive element-binding protein 3-like protein 4 isoform X1 [K09048]
- CREB3L3 (112852536): cyclic AMP-responsive element-binding protein 3-like protein 3 isoform X1 [K09048]
- CREB3L1 (112865439): cyclic AMP-responsive element-binding protein 3-like protein 1 [K09048]
- CREB3L2 (112866754): cyclic AMP-responsive element-binding protein 3-like protein 2 [K09048]
- CREB3 (112871786): LOW QUALITY PROTEIN: cyclic AMP-responsive element-binding protein 3 [K09048]
- ATF6B (112853637): cyclic AMP-dependent transcription factor ATF-6 beta isoform X1 [K09049]
- ATF1 (112867176): cyclic AMP-dependent transcription factor ATF-1 isoform X1 [K09053]
- AGT (112851576): LOW QUALITY PROTEIN: angiotensinogen [K09821]
- NPR1 (112851728): atrial natriuretic peptide receptor 1 [K12323; EC 4.6.1.2]
- NPPA (112861584): natriuretic peptides A [K12334]
- LDLR (112852277): low-density lipoprotein receptor [K12473]
- DAGLB (112860103): sn1-specific diacylglycerol lipase [K13806; EC 3.1.1.116]
- SCARB1 (112870145): scavenger receptor class B member 1 [K13885]
- ORAI1 (112870113): calcium release-activated calcium channel protein 1 [K16056]
- STAR (112858921): steroidogenic acute regulatory protein, mitochondrial [K16931]
- PRKCE (112869711): protein kinase C epsilon type [K18050; EC 2.7.11.13]
- PDE2A (112865740): cGMP-dependent 3',5'-cyclic phosphodiesterase [K18283; EC 3.1.4.17]
- PRKCB (112853117): protein kinase C beta type [K19662; EC 2.7.11.13]
- PRKCG (112850908): protein kinase C gamma type [K19663; EC 2.7.11.13]
